Lipoate biosynthesis in Robiginitalea biformata HTCC2501

Genome GCF_000024125.1 (Bacteroidota); 2 of 3 orthologous groups present.

- LipA, Lipoate synthase (COG0320; EC 2.8.1.8): RB2501_RS14810 (WP_015755679.1, 292 aa)
- LipB, Lipoate-protein ligase B (COG0321; EC 2.3.1.181): RB2501_RS05845 (WP_015753842.1, 236 aa)
Not found in this genome: LplA (COG0095)
